EMBL GEMs Jeotgalibacillus campisalis SF 57: Glycolysis / Gluconeogenesis
Organism: Jeotgalibacillus campisalis SF 57
19 reactions and 31 genes.
The model file names no subsystems; reactions are grouped by the subsystem or pathway that their identifiers have in BiGG, VMH, KEGG or MetaCyc, so a group may be only a fragment of its pathway.

reaction | equation | compartment | EC | gene rule | PMID
Alcohol dehydrogenase (ethanol, NADP) | Ethanol + NADP+ ⇌ Acetaldehyde + H+ + NADPH | cytosol | 1.1.1.1, 1.1.1.184, 1.1.1.2 | WP_041054190.1 or WP_041056998.1 | -
Enolase | D-Glycerate 2-phosphate ⇌ H2O + Phosphoenolpyruvate | cytosol | 4.2.1.11 | WP_041060896.1 | -
Pyruvate kinase | ADP + H+ + Phosphoenolpyruvate → ATP + Pyruvate | cytosol | 2.7.1.40 | WP_041060047.1 | -
L-lactate dehydrogenase | L-Lactate + NAD+ ⇌ H+ + NADH + Pyruvate | cytosol | 1.1.1.27 | WP_041053833.1 | -
Pyruvate dehydrogenase | CoA + NAD+ + Pyruvate → Acetyl-CoA + CO2 + NADH | cytosol | 2.3.1.12 | (WP_041057177.1 and WP_041057179.1 and WP_041057181.1) or (WP_041057174.1 and WP_041057177.1 and WP_041057179.1 and WP_041057181.1) | -
Glycine-cleavage complex | NAD+ + Dihydrolipolprotein → H+ + NADH + Lipoylprotein | cytosol | 1.8.1.4 | WP_041057181.1 | -
Phosphoglycerate mutase | D-Glycerate 2-phosphate ⇌ 3-Phospho-D-glycerate | cytosol | 5.4.2.12 | WP_041053822.1 or WP_041060899.1 or WP_041061666.1 | -
Fructose-bisphosphate aldolase | D-Fructose 1,6-bisphosphate ⇌ Dihydroxyacetone phosphate + Glyceraldehyde 3-phosphate | cytosol | 4.1.2.13 | WP_041053339.1 or WP_041056612.1 | -
Triose-phosphate isomerase | Dihydroxyacetone phosphate ⇌ Glyceraldehyde 3-phosphate | cytosol | 5.3.1.1 | WP_041060902.1 | -
Glyceraldehyde-3-phosphate dehydrogenase | Glyceraldehyde 3-phosphate + NAD+ + Phosphate ⇌ 3-Phospho-D-glyceroyl phosphate + H+ + NADH | cytosol | 1.2.1.59 | WP_041060908.1 | -
Glyceraldehyde-3-phosphate dehydrogenase (NAD(P)+) (phosphorylating) | 3-Phospho-D-glyceroyl phosphate + H+ + NADPH → Glyceraldehyde 3-phosphate + NADP+ + Phosphate | cytosol | 1.2.1.59 | WP_041060008.1 | -
Fructose-bisphosphatase | D-Fructose 1,6-bisphosphate + H2O → D-Fructose 6-phosphate + Phosphate | cytosol | 3.1.3.11 | WP_041053334.1 or WP_041056585.1 | -
Phosphofructokinase | ATP + D-Fructose 6-phosphate → ADP + D-Fructose 1,6-bisphosphate + H+ | cytosol | 2.7.1.11 | WP_041060050.1 | -
Glucose-6-phosphate isomerase | D-Glucose 6-phosphate ⇌ D-Fructose 6-phosphate | cytosol | 5.3.1.9 | WP_041060608.1 | -
Glucose-6-phosphate phosphatase | D-Glucose 6-phosphate + H2O → D-Glucose + Phosphate | cytosol | 3.1.3.9 | WP_041053705.1 | -
Hexokinase (D-glucose:ATP) | ATP + D-Glucose → ADP + D-Glucose 6-phosphate + H+ | cytosol | 2.7.1.2 | WP_041055990.1 or WP_041059305.1 or WP_084215650.1 | -
Glycogen phosphorylase | Glycogen + Phosphate → D-Glucose 1-phosphate | cytosol | - | WP_041058424.1 | -
Glucose-1-phosphate adenylyltransferase | ATP + D-Glucose 1-phosphate + H+ → ADPglucose + Diphosphate | cytosol | 2.7.7.27 | WP_041058430.1 or WP_041058433.1 or WP_041061492.1 | -
Glycogen synthase (ADPGlc) | ADPglucose → ADP + Glycogen + H+ | cytosol | 2.4.1.21 | WP_041057981.1 or WP_041058427.1 | -

Genes: WP_041054190.1, WP_041056998.1, WP_041060896.1, WP_041053339.1, WP_041056612.1, WP_041053334.1, WP_041056585.1, WP_041053705.1, WP_041060908.1, WP_041060008.1, WP_041057181.1, WP_041058424.1, WP_041057981.1, WP_041058427.1, WP_041058430.1, WP_041058433.1, WP_041061492.1, WP_041055990.1, WP_041059305.1, WP_084215650.1, WP_041053833.1, WP_041057177.1, WP_041057179.1, WP_041057174.1, WP_041060050.1, WP_041060608.1, WP_041053822.1, WP_041060899.1, WP_041061666.1, WP_041060047.1, WP_041060902.1